ORGLA05G0009500 targets
Oryza glaberrima, PlantRegMap

Method: promoter motif matches that lie in conserved elements or pass the FunTFBS conservation filter

Targets with a functional binding site (FunTFBS) (426):
EPlOGLG00000000014, EPlOGLG00000000015, EPlOGLG00000000038, EPlOGLG00000000059, EPlOGLG00000000060, EPlOGLG00000000069, EPlOGLG00000000085, EPlOGLG00000000110, EPlOGLG00000000135, EPlOGLG00000000150, EPlOGLG00000000157, EPlOGLG00000000225, EPlOGLG00000000333, EPlOGLG00000000338, EPlOGLG00000000339, EPlOGLG00000000701, EPlOGLG00000001050, EPlOGLG00000001093, EPlOGLG00000001447, EPlOGLG00000001534, EPlOGLG00000001689, EPlOGLG00000001725, EPlOGLG00000001985, EPlOGLG00000002058, EPlOGLG00000002089,
EPlOGLG00000002169, EPlOGLG00000002282, EPlOGLG00000002320, EPlOGLG00000002332, EPlOGLG00000002765, EPlOGLG00000002794, EPlOGLG00000002988, EPlOGLG00000003143, EPlOGLG00000003154, EPlOGLG00000003413, EPlOGLG00000004284, EPlOGLG00000004331, EPlOGLG00000004393, EPlOGLG00000004575, EPlOGLG00000004765, EPlOGLG00000004771, EPlOGLG00000004844, EPlOGLG00000005027, EPlOGLG00000005126, EPlOGLG00000005139, EPlOGLG00000005210, EPlOGLG00000005325, EPlOGLG00000005382, EPlOGLG00000005544, EPlOGLG00000006078,
EPlOGLG00000006362, EPlOGLG00000006502, EPlOGLG00000006523, EPlOGLG00000006701, EPlOGLG00000007275, EPlOGLG00000007337, EPlOGLG00000007490, EPlOGLG00000007668, EPlOGLG00000007857, EPlOGLG00000007858, EPlOGLG00000007982, EPlOGLG00000008041, EPlOGLG00000008333, EPlOGLG00000008444, EPlOGLG00000008488, EPlOGLG00000008493, EPlOGLG00000008823, EPlOGLG00000009433, EPlOGLG00000010003, EPlOGLG00000010349, EPlOGLG00000010631, EPlOGLG00000012037, EPlOGLG00000012083, EPlOGLG00000012814, EPlOGLG00000012950,
EPlOGLG00000013027, EPlOGLG00000013566, EPlOGLG00000013692, EPlOGLG00000013942, EPlOGLG00000013980, EPlOGLG00000014012, EPlOGLG00000014380, EPlOGLG00000014411, EPlOGLG00000014439, EPlOGLG00000014555, EPlOGLG00000015030, EPlOGLG00000015032, EPlOGLG00000015210, EPlOGLG00000015326, EPlOGLG00000015335, EPlOGLG00000015360, EPlOGLG00000015546, EPlOGLG00000015551, EPlOGLG00000015592, EPlOGLG00000015780, EPlOGLG00000015824, EPlOGLG00000015919, EPlOGLG00000016050, EPlOGLG00000016699, EPlOGLG00000016781,
EPlOGLG00000016856, EPlOGLG00000017515, EPlOGLG00000017567, EPlOGLG00000018477, EPlOGLG00000018522, EPlOGLG00000018649, EPlOGLG00000018782, EPlOGLG00000018927, EPlOGLG00000019056, EPlOGLG00000019187, EPlOGLG00000019222, EPlOGLG00000019228, EPlOGLG00000019234, EPlOGLG00000019295, EPlOGLG00000019299, EPlOGLG00000019310, EPlOGLG00000019403, EPlOGLG00000019544, EPlOGLG00000020362, EPlOGLG00000020438, EPlOGLG00000020600, EPlOGLG00000020834, EPlOGLG00000021032, EPlOGLG00000021369, EPlOGLG00000021678,
EPlOGLG00000022469, EPlOGLG00000022474, EPlOGLG00000022585, EPlOGLG00000023305, EPlOGLG00000023807, EPlOGLG00000023929, EPlOGLG00000023981, EPlOGLG00000024212, EPlOGLG00000024640, EPlOGLG00000024742, EPlOGLG00000025175, EPlOGLG00000025280, EPlOGLG00000025284, EPlOGLG00000025399, EPlOGLG00000025565, EPlOGLG00000025592, EPlOGLG00000025865, EPlOGLG00000025959, EPlOGLG00000025974, EPlOGLG00000026008, EPlOGLG00000026117, EPlOGLG00000026726, EPlOGLG00000026856, EPlOGLG00000026858, EPlOGLG00000027192,
EPlOGLG00000027420, EPlOGLG00000027839, EPlOGLG00000027956, EPlOGLG00000028354, EPlOGLG00000028636, EPlOGLG00000028725, EPlOGLG00000029129, EPlOGLG00000029255, EPlOGLG00000029670, EPlOGLG00000030175, EPlOGLG00000030464, EPlOGLG00000030666, EPlOGLG00000030702, EPlOGLG00000030744, EPlOGLG00000030751, EPlOGLG00000030766, EPlOGLG00000030769, EPlOGLG00000030770, EPlOGLG00000030790, EPlOGLG00000030926, EPlOGLG00000030962, EPlOGLG00000031219, EPlOGLG00000031425, EPlOGLG00000031459, EPlOGLG00000031464,
EPlOGLG00000031473, EPlOGLG00000031507, EPlOGLG00000031560, EPlOGLG00000031704, EPlOGLG00000031860, EPlOGLG00000031877, EPlOGLG00000032046, EPlOGLG00000032056, EPlOGLG00000032270, EPlOGLG00000033068, EPlOGLG00000033087, EPlOGLG00000033133, EPlOGLG00000033430, EPlOGLG00000033449, EPlOGLG00000033451, EPlOGLG00000033754, EPlOGLG00000033832, EPlOGLG00000034119, EPlOGLG00000034591, EPlOGLG00000034654, EPlOGLG00000034895, EPlOGLG00000034918, EPlOGLG00000035137, EPlOGLG00000035231, EPlOGLG00000035290,
EPlOGLG00000035448, EPlOGLG00000035619, EPlOGLG00000035880, EPlOGLG00000036081, EPlOGLG00000036225, EPlOGLG00000036229, EPlOGLG00000036417, EPlOGLG00000036484, EPlOGLG00000036940, EPlOGLG00000037337, EPlOGLG00000037770, EPlOGLG00000037775, EPlOGLG00000037965, EPlOGLG00000038418, EPlOGLG00000038654, EPlOGLG00000038680, EPlOGLG00000039038, EPlOGLG00000039051, EPlOGLG00000039583, EPlOGLG00000039890, EPlOGLG00000040418, EPlOGLG00000041032, EPlOGLG00000041071, EPlOGLG00000041075, matK,
ndhF, ORGLA01G0002300, ORGLA01G0005200, ORGLA01G0012400, ORGLA01G0056500, ORGLA01G0058300, ORGLA01G0079600, ORGLA01G0099200, ORGLA01G0118900, ORGLA01G0143400, ORGLA01G0162900, ORGLA01G0186100, ORGLA01G0188800, ORGLA01G0215500, ORGLA01G0216100, ORGLA01G0251300, ORGLA01G0260800, ORGLA01G0266500, ORGLA01G0272000, ORGLA01G0307800, ORGLA01G0318900, ORGLA01G0344000, ORGLA01G0346400, ORGLA01G0350500, ORGLA01G0367900,
ORGLA01G0368000, ORGLA01G0371800, ORGLA01G0405800, ORGLA01G0412300, ORGLA02G0011500, ORGLA02G0011600, ORGLA02G0049500, ORGLA02G0051600, ORGLA02G0070900, ORGLA02G0081900, ORGLA02G0090300, ORGLA02G0103700, ORGLA02G0120100, ORGLA02G0126500, ORGLA02G0150800, ORGLA02G0166900, ORGLA02G0169600, ORGLA02G0169700, ORGLA02G0229600, ORGLA02G0232100, ORGLA02G0256900, ORGLA02G0258300, ORGLA02G0293900, ORGLA02G0299200, ORGLA02G0304600,
ORGLA02G0329000, ORGLA02G0343600, ORGLA02G0356100, ORGLA03G0002700, ORGLA03G0003400, ORGLA03G0029400, ORGLA03G0037600, ORGLA03G0047400, ORGLA03G0048800, ORGLA03G0063200, ORGLA03G0076600, ORGLA03G0096500, ORGLA03G0096600, ORGLA03G0176200, ORGLA03G0181700, ORGLA03G0194500, ORGLA03G0200600, ORGLA03G0203800, ORGLA03G0207900, ORGLA03G0240100, ORGLA03G0246700, ORGLA03G0248300, ORGLA03G0254100, ORGLA03G0257400, ORGLA03G0274100,
ORGLA03G0274300, ORGLA03G0278900, ORGLA03G0318000, ORGLA03G0356600, ORGLA03G0368700, ORGLA03G0369800, ORGLA03G0395300, ORGLA03G0407800, ORGLA04G0008500, ORGLA04G0019800, ORGLA04G0052100, ORGLA04G0075300, ORGLA04G0081400, ORGLA04G0082100, ORGLA04G0096300, ORGLA04G0113400, ORGLA04G0147900, ORGLA04G0203300, ORGLA04G0252200, ORGLA04G0261700, ORGLA04G0264300, ORGLA05G0003500, ORGLA05G0010300, ORGLA05G0029000, ORGLA05G0031400,
ORGLA05G0034300, ORGLA05G0037400, ORGLA05G0038200, ORGLA05G0039100, ORGLA05G0050500, ORGLA05G0106300, ORGLA05G0128500, ORGLA05G0128600, ORGLA05G0138500, ORGLA05G0219200, ORGLA05G0240000, ORGLA06G0047400, ORGLA06G0053700, ORGLA06G0089200, ORGLA06G0124600, ORGLA06G0195500, ORGLA06G0225100, ORGLA06G0231400, ORGLA06G0241600, ORGLA06G0268000, ORGLA06G0293200, ORGLA07G0000400, ORGLA07G0006400, ORGLA07G0006500, ORGLA07G0066800,
ORGLA07G0067900, ORGLA07G0117700, ORGLA07G0125500, ORGLA07G0126800, ORGLA07G0152300, ORGLA07G0153200, ORGLA07G0159800, ORGLA07G0161200, ORGLA07G0181900, ORGLA07G0192800, ORGLA07G0212500, ORGLA07G0266800, ORGLA08G0066800, ORGLA08G0073400, ORGLA08G0091500, ORGLA08G0102400, ORGLA08G0147800, ORGLA08G0158700, ORGLA08G0199800, ORGLA08G0203500, ORGLA08G0227100, ORGLA08G0232200, ORGLA09G0003500, ORGLA09G0027500, ORGLA09G0032700,
ORGLA09G0088300, ORGLA09G0092300, ORGLA09G0093000, ORGLA09G0116200, ORGLA09G0142100, ORGLA09G0152200, ORGLA09G0177300, ORGLA10G0013200, ORGLA10G0035800, ORGLA10G0037600, ORGLA10G0055400, ORGLA10G0059200, ORGLA10G0098300, ORGLA10G0103800, ORGLA10G0145900, ORGLA10G0156500, ORGLA10G0156800, ORGLA10G0158600, ORGLA11G0015800, ORGLA11G0018900, ORGLA11G0047500, ORGLA11G0057300, ORGLA11G0068800, ORGLA11G0079700, ORGLA11G0104100,
ORGLA11G0105100, ORGLA11G0105600, ORGLA11G0135000, ORGLA11G0149500, ORGLA11G0152700, ORGLA11G0177500, ORGLA11G0194600, ORGLA11G0194800, ORGLA12G0002900, ORGLA12G0016200, ORGLA12G0027700, ORGLA12G0030200, ORGLA12G0061500, ORGLA12G0063300, ORGLA12G0069500, ORGLA12G0089200, ORGLA12G0112300, ORGLA12G0118400, ORGLA12G0126900, ORGLA12G0130900, ORGLA12G0147200, ORGLA12G0157500, ORGLA12G0164700, ORGLA12G0165600, psbE,
rps8

Targets with a motif in a conserved element (1089):
EPlOGLG00000020436, ORGLA02G0041700, ORGLA12G0055700, EPlOGLG00000036465, ORGLA08G0132200, ORGLA11G0017000, psbE, EPlOGLG00000035946, EPlOGLG00000031382, ORGLA07G0013800, EPlOGLG00000020982, EPlOGLG00000000118, ORGLA07G0065300, ORGLA09G0146300, ORGLA08G0163100, EPlOGLG00000008272, EPlOGLG00000040310, ORGLA05G0002300, EPlOGLG00000000102, ORGLA09G0009500, rps14, ORGLA05G0163600, ORGLA03G0086100, EPlOGLG00000032783, EPlOGLG00000034985,
EPlOGLG00000038562, EPlOGLG00000024603, ORGLA05G0243200, EPlOGLG00000000032, EPlOGLG00000039176, ORGLA08G0183000, EPlOGLG00000018634, ORGLA02G0311400, ORGLA07G0215800, ORGLA03G0175500, EPlOGLG00000010948, EPlOGLG00000036901, ORGLA08G0205600, EPlOGLG00000025448, ORGLA11G0091900, ORGLA02G0316700, ORGLA10G0129200, EPlOGLG00000001706, ORGLA01G0394100, EPlOGLG00000037271, EPlOGLG00000000134, EPlOGLG00000029092, ORGLA06G0262100, EPlOGLG00000002275, ORGLA03G0165500,
EPlOGLG00000027556, ORGLA02G0126000, ORGLA06G0062100, EPlOGLG00000026893, EPlOGLG00000026925, EPlOGLG00000015098, ORGLA08G0018600, EPlOGLG00000012897, ORGLA09G0104900, EPlOGLG00000010979, EPlOGLG00000004327, ORGLA01G0393600, EPlOGLG00000001164, ORGLA04G0246600, ORGLA01G0107900, EPlOGLG00000039927, EPlOGLG00000037054, ORGLA02G0339100, EPlOGLG00000003113, ORGLA05G0108500, EPlOGLG00000001273, EPlOGLG00000031498, EPlOGLG00000018093, EPlOGLG00000020705, ORGLA02G0047700,
EPlOGLG00000021941, EPlOGLG00000040997, EPlOGLG00000026533, ORGLA06G0300300, ORGLA05G0190000, ORGLA01G0332000, ORGLA02G0296300, ORGLA07G0133900, EPlOGLG00000020874, EPlOGLG00000030643, ORGLA02G0278000, ORGLA05G0102900, EPlOGLG00000022801, ORGLA05G0043200, EPlOGLG00000033602, EPlOGLG00000008609, ORGLA03G0103800, EPlOGLG00000016887, clpP, ORGLA09G0149700, EPlOGLG00000038584, EPlOGLG00000038727, EPlOGLG00000013555, EPlOGLG00000001115, EPlOGLG00000023528,
ORGLA01G0037000, EPlOGLG00000030695, EPlOGLG00000000275, EPlOGLG00000036291, EPlOGLG00000000074, EPlOGLG00000007469, EPlOGLG00000006202, EPlOGLG00000030713, EPlOGLG00000000144, ORGLA01G0312900, EPlOGLG00000002743, ORGLA01G0323500, EPlOGLG00000037882, EPlOGLG00000027809, ORGLA08G0205900, ORGLA05G0098700, ORGLA07G0143500, EPlOGLG00000029766, ORGLA02G0350900, EPlOGLG00000018214, ORGLA10G0109200, EPlOGLG00000040124, EPlOGLG00000025925, ORGLA11G0171000, EPlOGLG00000010941,
ORGLA01G0002400, EPlOGLG00000013315, EPlOGLG00000002622, ORGLA01G0300600, EPlOGLG00000000524, EPlOGLG00000007590, ORGLA07G0065000, EPlOGLG00000003109, EPlOGLG00000019032, ORGLA12G0189100, ORGLA03G0401400, ORGLA06G0144200, ORGLA11G0093200, EPlOGLG00000031012, ORGLA10G0032600, ORGLA06G0296900, ORGLA01G0342200, EPlOGLG00000032228, ORGLA05G0178900, EPlOGLG00000000129, ORGLA03G0122000, EPlOGLG00000030972, EPlOGLG00000019747, ORGLA08G0093500, EPlOGLG00000003177,
EPlOGLG00000008816, EPlOGLG00000005954, EPlOGLG00000030465, ORGLA12G0119500, ORGLA02G0232800, ORGLA08G0076700, EPlOGLG00000001073, EPlOGLG00000026647, ORGLA11G0191600, ORGLA03G0367900, EPlOGLG00000040758, EPlOGLG00000032222, ORGLA03G0228700, ORGLA01G0173200, EPlOGLG00000008747, ORGLA03G0021600, ndhH, EPlOGLG00000023547, ORGLA03G0297500, EPlOGLG00000021531, EPlOGLG00000000007, EPlOGLG00000016424, EPlOGLG00000037472, ORGLA03G0388600, ORGLA05G0015600,
ORGLA01G0241700, EPlOGLG00000030977, G15, EPlOGLG00000000337, ORGLA01G0176000, EPlOGLG00000033049, EPlOGLG00000026302, ORGLA04G0087400, EPlOGLG00000000005, ORGLA11G0024700, EPlOGLG00000027505, ORGLA03G0264500, ORGLA06G0239800, EPlOGLG00000030638, EPlOGLG00000000068, EPlOGLG00000027586, ORGLA07G0080300, ORGLA02G0066800, ORGLA06G0009800, EPlOGLG00000028682, EPlOGLG00000036215, ORGLA02G0265000, ORGLA08G0207300, ORGLA04G0173700, EPlOGLG00000029168,
ORGLA07G0175900, rpl22, ORGLA01G0356900, EPlOGLG00000030377, ORGLA12G0096700, EPlOGLG00000025331, EPlOGLG00000039886, ORGLA05G0000400, EPlOGLG00000000664, ORGLA01G0251100, ORGLA12G0168700, EPlOGLG00000000103, EPlOGLG00000024551, ORGLA03G0396500, EPlOGLG00000030696, ORGLA11G0139100, EPlOGLG00000038142, ORGLA06G0270500, EPlOGLG00000036460, EPlOGLG00000032906, EPlOGLG00000041029, ORGLA03G0040900, ORGLA12G0092900, EPlOGLG00000019082, EPlOGLG00000001183,
ORGLA01G0195800, EPlOGLG00000034478, EPlOGLG00000030694, EPlOGLG00000009643, ORGLA08G0203800, EPlOGLG00000028974, ORGLA05G0194500, ndhK, EPlOGLG00000006544, EPlOGLG00000029174, EPlOGLG00000000003, ORGLA05G0145400, EPlOGLG00000036348, ORGLA01G0290200, EPlOGLG00000008869, EPlOGLG00000008864, ORGLA03G0246900, ORGLA09G0036600, ORGLA04G0117600, EPlOGLG00000039786, EPlOGLG00000019780, ORGLA04G0049400, EPlOGLG00000000053, ORGLA08G0227900, ORGLA07G0093300,
EPlOGLG00000025418, ORGLA01G0106800, ORGLA01G0119200, ORGLA11G0041500, EPlOGLG00000026535, ORGLA07G0094900, EPlOGLG00000040038, EPlOGLG00000032663, EPlOGLG00000029462, EPlOGLG00000007047, ORGLA01G0230600, ORGLA07G0143300, EPlOGLG00000030706, EPlOGLG00000002179, EPlOGLG00000018339, ORGLA12G0028500, EPlOGLG00000005646, EPlOGLG00000030754, EPlOGLG00000036691, ORGLA11G0067800, ORGLA10G0149600, EPlOGLG00000011418, ORGLA07G0145300, ORGLA03G0062100, EPlOGLG00000036316,
ORGLA09G0055100, EPlOGLG00000023548, EPlOGLG00000003770, EPlOGLG00000031461, ORGLA07G0077500, EPlOGLG00000003875, ORGLA11G0197100, EPlOGLG00000000054, EPlOGLG00000019930, ORGLA02G0002600, ORGLA08G0142300, ORGLA10G0033900, ORGLA08G0167000, EPlOGLG00000000141, ORGLA03G0041700, EPlOGLG00000000130, ORGLA08G0203900, ORGLA03G0025700, ORGLA04G0234200, ORGLA01G0312100, ORGLA05G0146100, EPlOGLG00000033422, ORGLA03G0395500, EPlOGLG00000041113, EPlOGLG00000002535,
EPlOGLG00000039660, EPlOGLG00000031209, ORGLA11G0045100, EPlOGLG00000020668, EPlOGLG00000004793, ORGLA08G0158900, ORGLA02G0248100, EPlOGLG00000000121, EPlOGLG00000027988, EPlOGLG00000007910, ORGLA08G0228300, EPlOGLG00000031520, EPlOGLG00000026869, ORGLA04G0012900, EPlOGLG00000038382, EPlOGLG00000021387, EPlOGLG00000005211, ORGLA05G0232500, ORGLA01G0225300, ORGLA01G0279500, EPlOGLG00000028222, ORGLA02G0261800, EPlOGLG00000000908, EPlOGLG00000008296, EPlOGLG00000001548,
EPlOGLG00000001787, EPlOGLG00000032366, ORGLA04G0142900, EPlOGLG00000039780, EPlOGLG00000021039, EPlOGLG00000002281, EPlOGLG00000029866, EPlOGLG00000030282, EPlOGLG00000006475, EPlOGLG00000004714, EPlOGLG00000036862, EPlOGLG00000021357, ORGLA03G0003300, ORGLA02G0294700, ORGLA03G0135200, matK, EPlOGLG00000025423, ORGLA05G0067800, EPlOGLG00000026635, EPlOGLG00000017983, EPlOGLG00000006567, ORGLA01G0057000, ORGLA04G0185600, EPlOGLG00000019467, EPlOGLG00000006587,
ORGLA08G0236000, ORGLA05G0210800, ORGLA02G0132000, EPlOGLG00000013883, ORGLA07G0006100, ORGLA06G0004400, ORGLA08G0215700, ORGLA01G0046100, ORGLA01G0094000, EPlOGLG00000004783, EPlOGLG00000003688, EPlOGLG00000029059, EPlOGLG00000032699, ORGLA08G0060600, EPlOGLG00000022968, ORGLA11G0221100, EPlOGLG00000000590, EPlOGLG00000027999, EPlOGLG00000019672, EPlOGLG00000039793, EPlOGLG00000028645, ORGLA03G0015300, ORGLA04G0145500, EPlOGLG00000016486, ORGLA11G0035400,
EPlOGLG00000008960, ndhE, ORGLA06G0068000, ORGLA05G0088000, EPlOGLG00000026470, EPlOGLG00000000147, EPlOGLG00000018169, ORGLA01G0151700, EPlOGLG00000038548, EPlOGLG00000021067, ORGLA03G0399600, ORGLA08G0152000, ORGLA03G0139100, EPlOGLG00000013377, EPlOGLG00000032070, EPlOGLG00000038325, EPlOGLG00000019646, ORGLA01G0392600, ORGLA01G0005700, EPlOGLG00000002951, EPlOGLG00000000066, EPlOGLG00000027518, ORGLA09G0113400, EPlOGLG00000007379, EPlOGLG00000036670,
EPlOGLG00000034893, EPlOGLG00000000081, EPlOGLG00000030675, EPlOGLG00000039359, EPlOGLG00000001243, ORGLA02G0242400, EPlOGLG00000022627, EPlOGLG00000020693, ORGLA11G0035300, EPlOGLG00000022605, EPlOGLG00000020331, EPlOGLG00000012682, ORGLA07G0063300, EPlOGLG00000025261, ORGLA03G0123200, ORGLA01G0018600, ORGLA07G0089300, EPlOGLG00000035230, ORGLA10G0034000, EPlOGLG00000038136, EPlOGLG00000040970, EPlOGLG00000030756, EPlOGLG00000029260, ORGLA06G0289000, ORGLA10G0042200,
ORGLA10G0096400, EPlOGLG00000013675, EPlOGLG00000002396, EPlOGLG00000038017, ORGLA10G0032700, ORGLA11G0042300, ORGLA11G0014500, ORGLA02G0028000, ORGLA03G0181200, EPlOGLG00000022233, EPlOGLG00000019635, ORGLA05G0215100, EPlOGLG00000001747, EPlOGLG00000007816, ORGLA01G0143300, ORGLA02G0286000, ORGLA02G0248500, ORGLA05G0216100, EPlOGLG00000017241, EPlOGLG00000002228, EPlOGLG00000005816, ndhC, EPlOGLG00000000017, ORGLA01G0391200, EPlOGLG00000028620,
EPlOGLG00000000109, EPlOGLG00000016602, EPlOGLG00000027877, ORGLA03G0096300, ORGLA03G0191400, ORGLA06G0024600, EPlOGLG00000036317, ORGLA05G0120700, EPlOGLG00000031358, EPlOGLG00000040962, ORGLA01G0288500, ORGLA03G0385600, EPlOGLG00000034861, atpA, ORGLA08G0144300, EPlOGLG00000000057, EPlOGLG00000000028, ORGLA02G0040500, EPlOGLG00000020571, ORGLA01G0269800, ORGLA01G0059400, ndhB, ORGLA10G0120800, ORGLA01G0022700, EPlOGLG00000032354,
ORGLA06G0163500, EPlOGLG00000041037, ORGLA09G0040000, ORGLA04G0271000, ORGLA07G0051800, EPlOGLG00000000178, ORGLA05G0189900, ORGLA06G0212200, ORGLA06G0269400, EPlOGLG00000041018, ORGLA01G0364400, EPlOGLG00000034347, ORGLA02G0338300, EPlOGLG00000034853, ORGLA03G0362000, EPlOGLG00000038799, ORGLA08G0234800, EPlOGLG00000029167, ORGLA11G0195700, ORGLA03G0089500, EPlOGLG00000020300, ORGLA03G0214700, EPlOGLG00000030931, EPlOGLG00000000156, EPlOGLG00000020675,
ORGLA11G0142300, EPlOGLG00000013409, EPlOGLG00000003283, EPlOGLG00000017791, ORGLA04G0137000, ORGLA02G0123100, ORGLA01G0369600, ORGLA05G0225500, EPlOGLG00000007866, EPlOGLG00000002360, rpl33, ORGLA02G0093000, ORGLA11G0182100, EPlOGLG00000040071, EPlOGLG00000014838, EPlOGLG00000019852, EPlOGLG00000040148, ORGLA10G0153900, ORGLA06G0223100, ORGLA12G0080400, EPlOGLG00000018125, EPlOGLG00000027176, EPlOGLG00000015954, EPlOGLG00000038192, ORGLA09G0004500,
EPlOGLG00000000083, EPlOGLG00000035639, EPlOGLG00000021806, ORGLA12G0057000, EPlOGLG00000025906, EPlOGLG00000031289, ORGLA08G0050000, cemA, EPlOGLG00000040894, EPlOGLG00000036913, EPlOGLG00000025065, EPlOGLG00000000704, EPlOGLG00000001858, ORGLA03G0402900, ORGLA06G0266300, EPlOGLG00000030698, EPlOGLG00000001608, ORGLA01G0227900, ORGLA03G0296400, ORGLA11G0039400, ORGLA06G0206800, ORGLA08G0065400, EPlOGLG00000006814, EPlOGLG00000017819, ORGLA12G0086700,
ORGLA07G0151800, ORGLA01G0259600, EPlOGLG00000008676, ORGLA02G0335900, EPlOGLG00000004007, ORGLA01G0153000, EPlOGLG00000016703, ORGLA01G0384200, EPlOGLG00000040974, ORGLA03G0277300, ORGLA03G0315800, ORGLA01G0119100, ORGLA03G0076400, EPlOGLG00000026322, ORGLA03G0295000, EPlOGLG00000020607, EPlOGLG00000037221, EPlOGLG00000039480, EPlOGLG00000004259, ORGLA07G0007200, EPlOGLG00000009909, EPlOGLG00000001827, EPlOGLG00000038474, EPlOGLG00000020147, ORGLA07G0053600,
EPlOGLG00000026189, EPlOGLG00000034610, ORGLA01G0174200, EPlOGLG00000016633, ORGLA04G0256500, EPlOGLG00000040006, EPlOGLG00000001250, ORGLA10G0143600, EPlOGLG00000009631, EPlOGLG00000017119, ORGLA10G0128600, ORGLA03G0004000, ORGLA04G0217900, ORGLA09G0089200, EPlOGLG00000030531, ORGLA04G0255200, ORGLA02G0056000, ORGLA04G0133700, ORGLA02G0009500, ORGLA11G0161200, ORGLA10G0115800, ORGLA06G0095000, ORGLA04G0199900, EPlOGLG00000019506, EPlOGLG00000028169,
EPlOGLG00000000273, EPlOGLG00000025905, ORGLA06G0165100, ORGLA03G0206200, EPlOGLG00000001085, EPlOGLG00000025482, ORGLA01G0335300, ORGLA03G0081000, EPlOGLG00000016276, ORGLA05G0085700, ORGLA07G0011100, EPlOGLG00000000389, EPlOGLG00000038554, EPlOGLG00000033910, ORGLA09G0062900, EPlOGLG00000009563, EPlOGLG00000040950, ORGLA04G0229900, EPlOGLG00000007987, EPlOGLG00000033165, EPlOGLG00000015315, ORGLA09G0110200, ORGLA04G0236000, ORGLA02G0262600, ORGLA10G0149900,
ORGLA06G0040300, ORGLA11G0024600, EPlOGLG00000025706, EPlOGLG00000028456, ORGLA02G0213200, ORGLA01G0102900, EPlOGLG00000036808, EPlOGLG00000038976, EPlOGLG00000013693, ORGLA02G0314400, EPlOGLG00000024428, EPlOGLG00000011856, ORGLA09G0090300, ORGLA04G0043500, EPlOGLG00000016032, EPlOGLG00000000033, EPlOGLG00000036303, EPlOGLG00000038726, ORGLA08G0115900, EPlOGLG00000029482, ORGLA06G0207400, EPlOGLG00000041007, EPlOGLG00000029060, ORGLA03G0128300, ORGLA01G0308000,
ORGLA04G0090100, ORGLA01G0114900, EPlOGLG00000030345, ORGLA08G0184400, EPlOGLG00000030753, ORGLA05G0233800, ORGLA01G0358600, EPlOGLG00000020864, EPlOGLG00000000120, EPlOGLG00000037456, ORGLA06G0250600, EPlOGLG00000000041, ORGLA10G0095100, psbK, EPlOGLG00000026429, ORGLA01G0205600, EPlOGLG00000010944, ORGLA09G0177100, ORGLA03G0097900, ORGLA11G0179500, psbB, EPlOGLG00000016655, ORGLA10G0037900, ORGLA06G0128200, EPlOGLG00000023854,
EPlOGLG00000035784, ORGLA03G0146300, ORGLA05G0001400, ORGLA02G0065400, EPlOGLG00000002655, ORGLA09G0108700, EPlOGLG00000001322, EPlOGLG00000031443, EPlOGLG00000033064, ORGLA08G0191000, EPlOGLG00000005758, EPlOGLG00000039371, ORGLA09G0022700, EPlOGLG00000012825, EPlOGLG00000018349, EPlOGLG00000035820, ORGLA12G0121400, EPlOGLG00000000138, EPlOGLG00000026816, EPlOGLG00000028477, ORGLA09G0044000, EPlOGLG00000002265, EPlOGLG00000018787, ORGLA02G0124000, EPlOGLG00000009693,
ORGLA08G0160500, ORGLA02G0261000, EPlOGLG00000025225, ORGLA10G0080800, EPlOGLG00000038686, EPlOGLG00000032133, ORGLA08G0066700, ORGLA11G0161100, EPlOGLG00000002104, ORGLA05G0103400, ORGLA05G0064200, ORGLA02G0242500, EPlOGLG00000013288, EPlOGLG00000008116, EPlOGLG00000010938, EPlOGLG00000000143, ORGLA03G0310500, EPlOGLG00000001081, ORGLA09G0097900, EPlOGLG00000026308, EPlOGLG00000024024, ORGLA02G0287800, EPlOGLG00000037514, ORGLA01G0356300, EPlOGLG00000010867,
ORGLA06G0117300, EPlOGLG00000000334, EPlOGLG00000005241, EPlOGLG00000002316, EPlOGLG00000008852, ORGLA04G0229200, EPlOGLG00000000079, EPlOGLG00000000391, ORGLA01G0284800, ORGLA03G0171600, EPlOGLG00000013369, EPlOGLG00000000133, ORGLA03G0219400, EPlOGLG00000007889, ORGLA06G0288100, EPlOGLG00000016622, ORGLA07G0123400, ORGLA04G0218200, EPlOGLG00000025628, EPlOGLG00000029993, EPlOGLG00000001125, ORGLA10G0009200, EPlOGLG00000025624, EPlOGLG00000010899, ORGLA09G0059000,
ORGLA07G0149400, EPlOGLG00000015198, EPlOGLG00000036739, ORGLA02G0014600, EPlOGLG00000022304, ORGLA03G0182700, EPlOGLG00000010297, ORGLA10G0072100, EPlOGLG00000037972, EPlOGLG00000001409, EPlOGLG00000016265, EPlOGLG00000020981, ORGLA03G0373100, ORGLA07G0115400, EPlOGLG00000023847, ORGLA03G0383500, EPlOGLG00000029161, EPlOGLG00000035939, ORGLA04G0200300, EPlOGLG00000039784, ORGLA10G0065600, ORGLA02G0282600, ORGLA05G0018300, EPlOGLG00000022649, ORGLA04G0190500,
EPlOGLG00000012690, ORGLA11G0157600, ORGLA08G0019500, EPlOGLG00000021222, ORGLA03G0292200, EPlOGLG00000030879, ORGLA01G0392300, ORGLA03G0075400, EPlOGLG00000019241, EPlOGLG00000039289, EPlOGLG00000031426, EPlOGLG00000020959, EPlOGLG00000013458, EPlOGLG00000031315, ORGLA04G0154000, EPlOGLG00000009284, EPlOGLG00000035244, EPlOGLG00000000029, ORGLA12G0025900, EPlOGLG00000000126, EPlOGLG00000015813, ORGLA09G0055400, EPlOGLG00000033079, ORGLA02G0117900, EPlOGLG00000031779,
EPlOGLG00000016881, ORGLA10G0146500, ORGLA11G0164800, ORGLA03G0027600, ORGLA10G0089800, EPlOGLG00000018075, EPlOGLG00000010133, ORGLA04G0168400, EPlOGLG00000018808, EPlOGLG00000034715, EPlOGLG00000006558, EPlOGLG00000032321, ORGLA11G0027700, EPlOGLG00000039592, ORGLA06G0019100, ORGLA01G0015400, EPlOGLG00000002340, EPlOGLG00000028656, EPlOGLG00000008320, ORGLA10G0060000, EPlOGLG00000039794, EPlOGLG00000000173, ORGLA09G0102600, ORGLA03G0401300, ORGLA10G0064300,
ORGLA07G0240700, EPlOGLG00000030432, EPlOGLG00000002814, EPlOGLG00000012293, EPlOGLG00000025904, ORGLA03G0182800, EPlOGLG00000021068, EPlOGLG00000000151, EPlOGLG00000005024, ycf3, EPlOGLG00000038974, EPlOGLG00000017388, EPlOGLG00000017153, ORGLA08G0206100, EPlOGLG00000000123, EPlOGLG00000002267, EPlOGLG00000031366, EPlOGLG00000031739, EPlOGLG00000005501, ORGLA09G0151800, EPlOGLG00000039337, EPlOGLG00000000192, EPlOGLG00000019382, EPlOGLG00000040176, ORGLA03G0324100,
ORGLA01G0145600, EPlOGLG00000030664, ORGLA11G0006500, EPlOGLG00000030619, EPlOGLG00000007348, ORGLA08G0189300, ORGLA02G0327000, ORGLA06G0077700, EPlOGLG00000019139, EPlOGLG00000001940, EPlOGLG00000038267, EPlOGLG00000006629, ORGLA08G0022800, ORGLA07G0034100, ORGLA09G0165300, ORGLA06G0113400, EPlOGLG00000028727, ORGLA02G0311500, EPlOGLG00000026252, ORGLA11G0126500, ORGLA01G0321500, ORGLA09G0113300, ORGLA09G0047400, EPlOGLG00000002805, ORGLA10G0155200,
ORGLA09G0166800, EPlOGLG00000023720, EPlOGLG00000012290, EPlOGLG00000022966, ORGLA10G0011200, ORGLA01G0194100, ORGLA11G0191400, ORGLA04G0086400, EPlOGLG00000010813, ORGLA05G0192400, EPlOGLG00000035768, ORGLA09G0055200, EPlOGLG00000034764, ORGLA02G0133900, ORGLA11G0017500, EPlOGLG00000025856, ORGLA07G0198900, EPlOGLG00000019066, EPlOGLG00000021822, rpoB, ORGLA07G0182400, ORGLA03G0332000, EPlOGLG00000024284, ORGLA02G0248200, EPlOGLG00000005708,
EPlOGLG00000009656, EPlOGLG00000000008, EPlOGLG00000001765, EPlOGLG00000001007, ORGLA08G0184700, EPlOGLG00000036833, ORGLA04G0103700, EPlOGLG00000023205, ORGLA01G0343100, ORGLA12G0089600, ORGLA10G0085000, ORGLA05G0235800, ORGLA11G0033300, EPlOGLG00000018458, ORGLA10G0154500, ORGLA07G0250000, EPlOGLG00000002322, ORGLA12G0134200, rpl20, ORGLA05G0021600, EPlOGLG00000038094, EPlOGLG00000002501, ORGLA03G0080600, EPlOGLG00000038975, ORGLA07G0195000,
ORGLA03G0396200, ORGLA06G0207100, EPlOGLG00000040721, ORGLA04G0003500, ORGLA03G0044000, EPlOGLG00000002271, ORGLA11G0058700, EPlOGLG00000029166, EPlOGLG00000029173, ORGLA10G0130200, ORGLA06G0205700, EPlOGLG00000014742, EPlOGLG00000006514, EPlOGLG00000000011, EPlOGLG00000007333, EPlOGLG00000015700, ORGLA03G0329500, EPlOGLG00000030806, ORGLA04G0175700, EPlOGLG00000025352, EPlOGLG00000006295, ORGLA03G0348100, ORGLA06G0247200, EPlOGLG00000000035, ORGLA06G0246800,
ORGLA06G0115900, ORGLA12G0026600, EPlOGLG00000021631, ORGLA02G0190100, ORGLA07G0153300, EPlOGLG00000018254, ORGLA05G0093600, EPlOGLG00000003091, ORGLA08G0231300, ORGLA04G0146900, EPlOGLG00000029477, ORGLA06G0248200, EPlOGLG00000031772, ORGLA02G0237900, EPlOGLG00000019314, ORGLA02G0123500, ORGLA10G0006200, EPlOGLG00000039787, ORGLA06G0197100, ORGLA07G0094500, rpoC2, EPlOGLG00000008635, rps2, EPlOGLG00000020709, ORGLA08G0033300,
EPlOGLG00000039474, EPlOGLG00000015191, ORGLA02G0247100, EPlOGLG00000000080, ORGLA03G0169100, EPlOGLG00000036272, ORGLA04G0100000, EPlOGLG00000024057, ORGLA04G0208400, ORGLA06G0001100, EPlOGLG00000022077, EPlOGLG00000023679, EPlOGLG00000001888, ORGLA06G0269200, rps15, ORGLA08G0006500, EPlOGLG00000003175, ORGLA08G0009300, EPlOGLG00000038113, ORGLA09G0167400, EPlOGLG00000035988, EPlOGLG00000017294, EPlOGLG00000008916, EPlOGLG00000037632, EPlOGLG00000018045,
EPlOGLG00000041126, ORGLA08G0098600, ORGLA03G0152100, EPlOGLG00000031510, EPlOGLG00000014339, EPlOGLG00000019757, EPlOGLG00000024511, EPlOGLG00000019377, EPlOGLG00000017860, EPlOGLG00000040151, EPlOGLG00000013857, ORGLA07G0171800, ORGLA05G0129400, EPlOGLG00000021298, EPlOGLG00000028634, EPlOGLG00000012049, ORGLA04G0149300, ORGLA11G0066700, ORGLA06G0116600, EPlOGLG00000012112, EPlOGLG00000000016, ORGLA03G0307400, EPlOGLG00000032371, ORGLA02G0298100, EPlOGLG00000040499,
EPlOGLG00000002041, ORGLA06G0229100, EPlOGLG00000031026, ORGLA02G0249200, ORGLA04G0038900, ORGLA02G0136200, ORGLA01G0205200, ORGLA04G0008300, EPlOGLG00000018591, ORGLA08G0108600, EPlOGLG00000018457, ORGLA11G0209900, EPlOGLG00000000335, ORGLA04G0277300, EPlOGLG00000024472, EPlOGLG00000020503, ORGLA09G0072900, EPlOGLG00000005271, EPlOGLG00000013664, EPlOGLG00000038345, ORGLA07G0021000, EPlOGLG00000002943, ORGLA03G0399400, EPlOGLG00000027704, EPlOGLG00000015920,
EPlOGLG00000041022, EPlOGLG00000010328, ORGLA02G0139100, EPlOGLG00000040242, EPlOGLG00000001622, EPlOGLG00000031290, EPlOGLG00000030691, ORGLA07G0004400, ORGLA06G0034500, ORGLA07G0166600, ORGLA06G0027800, ORGLA10G0153700, ORGLA06G0268800, EPlOGLG00000031196, ORGLA06G0244400, EPlOGLG00000009091, ORGLA02G0038200, ORGLA10G0124300, ORGLA08G0073500, ORGLA11G0192600, EPlOGLG00000004264, ORGLA05G0232200, EPlOGLG00000022849, EPlOGLG00000018148, ORGLA04G0236100,
EPlOGLG00000027034, ORGLA10G0159300, EPlOGLG00000012751, ycf4, EPlOGLG00000036745, EPlOGLG00000011280, EPlOGLG00000029809, EPlOGLG00000030699, EPlOGLG00000016651, ORGLA03G0272400, EPlOGLG00000037891, ORGLA09G0055300, EPlOGLG00000038767, ORGLA01G0304500
